# Cell division > meiotic recombination > meiotic crossover > class I interference-sensitive crossover pathway > MutS-gamma Holliday junction stabilizing heterodimer > component MSH4

Organism: Zea mays
Source: MapMan bin assignment (MapMan store resource 537)

Genes assigned to this bin (1):
- LOC103647676 (DNA mismatch repair protein MSH4)

Identifier: 13.3.5.1.3.1
Parent bin: Cell division > meiotic recombination > meiotic crossover > class I interference-sensitive crossover pathway > MutS-gamma Holliday junction stabilizing heterodimer
